Organism: Mucispirillum schaedleri ASF457, genome GCF_000487995.2 (Deferribacterota); 11 of 25 orthologous groups of one pathway present.

- TssB, Type VI secretion system sheath component TssB/VipA/Hcp2 (COG3516): N508_RS02545 (WP_023276515.1, 164 aa)
- TssC, Type VI secretion system sheath component TssC/VipB (COG3517): N508_RS02550 (WP_023276516.1, 487 aa)
- TssD, Type VI secretion system tube protein TssD/Hcp (COG3157): N508_RS10620 (WP_023276679.1, 169 aa)
- TssF, Type VI secretion system baseplate component TssF/VasA (COG3519): N508_RS02560 (WP_023276518.1, 579 aa)
- TssG, Type VI secretion system baseplate component TssG (COG3520): N508_RS02565 (WP_023276519.1, 307 aa)
- TssI, Type VI secretion system spike component VgrG/TssI (COG3501): N508_RS10630 (WP_251930617.1, 806 aa), N508_RS10710 (WP_251930627.1, 806 aa), N508_RS10740 (WP_251930636.1, 806 aa)
- TssJ, Type VI secretion system outer membrane lipoprotein TssJ/VasD/EvfM/SciN (COG3521): N508_RS02525 (WP_023276511.1, 157 aa)
- TssK, Type VI secretion system baseplate component TssK/ImpJ/VasE (COG3522): N508_RS02520 (WP_023276510.1, 462 aa)
- TssL, Type VI secretion system membrane component TssL/VasF/DotU (COG3455): N508_RS02515 (WP_023276509.1, 268 aa)
- TssM, Type VI secretion system membrane component TssM/ImcF/VasK (COG3523): N508_RS02535 (WP_023276513.1, 1196 aa)
- Fha1, Type VI secretion system component, contains N-terminal FHA domain (COG3456): N508_RS02530 (WP_023276512.1, 303 aa)
Not found in this genome: TssA (COG3515), TssE (COG3518), TssN (COG6047), TssO (COG6048), PAAR (COG4104), TagF (COG3913), TagJ (COG4455), TagO (COG6040), Tai4 (COG6045), Tsi6 (COG6042), Tsi6 (COG6043), TsiV (COG6046), Tae4 (COG6044), VasL (COG6041)

Pathway or system: Type VI secretion system.
